One subsystem of EMBL GEMs Pseudomonas resinovorans NBRC 106553, a genome-scale metabolic model of Pseudomonas resinovorans NBRC 106553: 7 reactions and 6 genes.
The model file names no subsystems; reactions are grouped by the subsystem or pathway that their identifiers have in BiGG, VMH, KEGG or MetaCyc, so a group may be only a fragment of its pathway.

- FADH2 + O2 + 4-Hydroxyphenylacetate => FAD + H2O + 3-4-Dihydroxyphenylacetate in the cytosol. 4 hydroxyphenylacetate 3 monooxygenase FADH2 (EC 1.14.14.9), no gene assigned.
- O2 + 3-4-Dihydroxyphenylacetate => H+ + 2-Hydroxy-5-carboxymethylmuconate-Semialdehyde in the cytosol. 3 4 dihydroxyphenylacetate 2 3 dioxygenase (EC 1.13.11.15), encoded by WP_016491566.1.
- H2O + NAD+ + 2-Hydroxy-5-carboxymethylmuconate-Semialdehyde => 2 H+ + NADH + 5-Carboxymethyl-2-hydroxymuconate in the cytosol. 4 carboxy 2 hydroxymuconate 6 semialdehyde dehydrogenase (EC 1.2.1.60), encoded by WP_041770575.1.
- 5-Carboxymethyl-2-hydroxymuconate => 5-Carboxy-2-oxohept-3-enedioate in the cytosol. 5 carboxymethyl 2 hydroxymuconate delta isomerase (EC 5.3.3.10), encoded by WP_016491565.1.
- H+ + 5-Carboxy-2-oxohept-3-enedioate => CO2 + 2-Hydroxyhepta-2-4-dienedioate in the cytosol. 5 carboxy 2 oxohept 3 enedioate decarboxylation, encoded by WP_016491569.1.
- H2O + 2-Hydroxyhepta-2-4-dienedioate => 4-Hydroxy-2-ketopimelate in the cytosol. 2hh24dd hydratase, encoded by WP_016491564.1.
- 4-Hydroxy-2-ketopimelate => Pyruvate + Succinic semialdehyde in the cytosol. 4h2kpi Lyase (EC 4.1.2.52), encoded by WP_016491563.1.

Genes: WP_016491564.1, WP_016491563.1, WP_041770575.1, WP_016491565.1, WP_016491566.1, WP_016491569.1

Subsystem: 4 hydroxyphenylacetate catabolism